Brassinosteroid signaling

Organism: Oryza glumaepatula
Source: Plant Reactome R-OGU-5632095; GO: brassinosteroid mediated signaling pathway (GO:0009742)

Inferred computationally, by protein orthology, from the curated rice pathway; names of forms and residue numbers follow that pathway's proteins.

Part of: Hormone signaling, transport, and metabolism; Regulation of seed size

Steps, following the curated links (steps without a link are placed after those that make their inputs):

(1) OsBSU is phosphorylated
Inputs: OsBSU
Outputs: Phosphorylated OsBSU
Takes place in: cytosol
Enzyme or catalyst: phosphorylated OsBSK [plasma membrane], protein serine/threonine kinase activity (EC 2.7.11.-)
Where:
  OsBSU = any of OGLUM05G03040, OGLUM12G20670
  Phosphorylated OsBSU = any of phospho-OGLUM12G20670, phospho-OGLUM05G03040
  phospho-OGLUM12G20670: with O-phospho-L-serine
  phospho-OGLUM05G03040: with O-phospho-L-serine
  phosphorylated OsBSK = any of phospho-OGLUM10G19320, phospho-OGLUM03G02540, phospho-OGLUM10G17390
  phospho-OGLUM10G19320: with O-phospho-L-serine
  phospho-OGLUM03G02540: with O-phospho-L-serine
  phospho-OGLUM10G17390: with O-phospho-L-serine

(2) phosphorylated BSU transported to nucleus
Inputs: Phosphorylated OsBSU [cytosol]
Outputs: Phosphorylated OsBSU [nucleoplasm]

(3) Phospho GSK is dephosphorylated
Inputs: phosphorylated OGLUM01G07740
Outputs: OGLUM01G07740
Takes place in: nucleoplasm
Enzyme or catalyst: Phosphorylated OsBSU, phosphatase activity (EC 3.1.3)

(4) Phospho BZR/BES is dephosphorylated
Inputs: phosphoprylated BZR/BES
Outputs: BZR/BES
Takes place in: nucleoplasm
Enzyme or catalyst: PP2A, phosphoprotein phosphatase activity (EC 3.1.3.55)
Where:
  phosphoprylated BZR/BES = any of phospho-OGLUM07G19730, phospho-OGLUM02G09950
  phospho-OGLUM07G19730: with O-phospho-L-serine
  phospho-OGLUM02G09950: with O-phospho-L-serine
  BZR/BES = any of OGLUM07G19730, OGLUM02G09950
  PP2A = any of OGLUM03G04890, OGLUM01G31150, OGLUM02G09390, OGLUM09G04550, OGLUM03G37780, OGLUM10G09470
Followed by: step 5

(5) Transcription of LIC
Outputs: OGLUM06G28090
Takes place in: nucleoplasm

(6) 14-3-3 retains Phospho BZR/BES in cytosol
Inputs: 14-3-3 + phosphoprylated BZR/BES
Outputs: 14-3-3/Phosphorylated BZR complex
Takes place in: cytosol
Inhibitors (-): 14-3-3/Phospho BKI1 complex
Where:
  14-3-3 = any of OGLUM03G31840, OGLUM01G07920, OGLUM02G22100, OGLUM04G14950, OGLUM08G16260, OGLUM08G19220, OGLUM11G16040, OGLUM11G18920
  14-3-3/Phosphorylated BZR complex = complex of 14-3-3, phosphoprylated BZR/BES
  14-3-3/Phospho BKI1 complex = complex of 14-3-3, Ghost homologue of Phospho BKI1

(7) Transcription of BZR
Outputs: BZR/BES
Takes place in: nucleoplasm

(8) BZR/BES is phosphorylated
Inputs: BZR/BES
Outputs: phosphoprylated BZR/BES
Takes place in: nucleoplasm
Enzyme or catalyst: OGLUM01G07740, protein serine/threonine kinase activity (EC 2.7.11.-)
Positive regulators: 14-3-3/Phosphorylated BZR complex [cytosol]

(9) Phosphorylated BZR/BES transportd to the cytosol
Inputs: phosphoprylated BZR/BES [nucleoplasm]
Outputs: phosphoprylated BZR/BES [cytosol]

(10) transcription of ILI1
Outputs: OGLUM04G26950
Takes place in: nucleoplasm
Positive regulators: BZR/BES
Inhibitors (-): OGLUM06G28090

(11) transcription of IBH1
Outputs: OGLUM04G28150
Takes place in: nucleoplasm
Positive regulators: OGLUM06G28090
Inhibitors (-): BZR/BES | OGLUM04G26950

(12) BZR recruits TPR
Inputs: BZR/BES + TPL/TPR
Outputs: BZR/TPR
Takes place in: nucleoplasm
Where:
  TPL/TPR = any of OGLUM01G11050, OGLUM08G03880, OGLUM03G10880
  BZR/TPR = complex of BZR/BES, TPL/TPR

(13) BZR interacts with PIF4
Inputs: BZR/BES + PIF4 like
Outputs: BZR/PIF4
Takes place in: nucleoplasm
Where:
  PIF4 like = any of OGLUM12G20110, OGLUM03G36070, OGLUM03G27730
  BZR/PIF4 = complex of BZR/BES, PIF4 like

(14) BIM1 like interacts with BZR
Inputs: OGLUM02G31630 + BZR/BES
Outputs: BZR/BIM1
Takes place in: nucleoplasm
Where:
  BZR/BIM1 = complex of OGLUM02G31630, BZR/BES

(15) Transcription of DLT
Outputs: OGLUM06G01600
Takes place in: nucleoplasm

(16) Transcription of WRKY
Outputs: WRKY
Takes place in: nucleoplasm
Where:
  WRKY = any of OGLUM01G27180, OGLUM11G00870

Participating genes (35): OGLUM01G07740, OGLUM01G07920, OGLUM01G11050, OGLUM01G27180, OGLUM01G31150, OGLUM02G09390, OGLUM02G09950, OGLUM02G22100, OGLUM02G31630, OGLUM03G02540, OGLUM03G04890, OGLUM03G10880, OGLUM03G27730, OGLUM03G31840, OGLUM03G36070, OGLUM03G37780, OGLUM04G14950, OGLUM04G26950, OGLUM04G28150, OGLUM05G03040, OGLUM06G01600, OGLUM06G28090, OGLUM07G19730, OGLUM08G03880, OGLUM08G16260, OGLUM08G19220, OGLUM09G04550, OGLUM10G09470, OGLUM10G17390, OGLUM10G19320, OGLUM11G00870, OGLUM11G16040, OGLUM11G18920, OGLUM12G20110, OGLUM12G20670